ACAT2: predicted functional interactions
Reactome functional interaction network. Organism: Homo sapiens.

- ACAT2 has a predicted functional interaction (classifier score) with ACAT1 (0.94), HEXA (0.91).